Pyrimidine catabolism in Rhizobium oryziradicis N19
Subsystem of EMBL GEMs Rhizobium oryziradicis N19, a genome-scale metabolic model of Rhizobium oryziradicis N19. It holds 3 reactions and 3 genes.
The model file names no subsystems; reactions are grouped by the subsystem or pathway that their identifiers have in BiGG, VMH, KEGG or MetaCyc, so a group may be only a fragment of its pathway.

1. Dihydropyrimidinase (5,6-dihydrouracil), EC 3.5.2.2
   5,6-dihydrouracil + H2O => H+ + N-Carbamoyl-beta-alanine  (cytosol)
   Genes: WP_075637691.1

2. B-ureidopropionase, EC 3.5.1.6
   2 H+ + H2O + N-Carbamoyl-beta-alanine => Beta-Alanine + CO2 + Ammonium  (cytosol)
   Genes: WP_075639761.1

3. Dihydrouracil dehydrogenase (NADP), EC 1.3.1.2
   5,6-dihydrouracil + NADP+ <=> H+ + NADPH + Uracil  (cytosol)
   Genes: WP_075639764.1